Protoporphyrin-IX biosynthesis in Arthrobacter pityocampae

Class: Porphyrin-containing compound metabolism. Proteins placed by automatic annotation (unreviewed entries).

Sub-pathway: 5-aminolevulinate from L-glutamyl-tRNA(Glu)
Step 1 of 2: glutamyl-tRNA reductase (EC 1.2.1.70). Genes: hemA (C4K88_03005, A0A2S5J1Z0)
  (S)-4-amino-5-oxopentanoate + tRNA(Glu) + NADP(+) = L-glutamyl-tRNA(Glu) + NADPH + H(+) [RHEA:12344]
Step 2 of 2: glutamate-1-semialdehyde 2,1-aminomutase (EC 5.4.3.8). Genes: hemL (C4K88_02965, A0A2S5J221)
  (S)-4-amino-5-oxopentanoate = 5-aminolevulinate [RHEA:14265]

Sub-pathway: coproporphyrinogen-III from 5-aminolevulinate
Step 1 of 4: porphobilinogen synthase (EC 4.2.1.24). Genes: C4K88_02970 (A0A2S5J214)
  2 5-aminolevulinate = porphobilinogen + 2 H2O + H(+) [RHEA:24064]
Step 3 of 4: uroporphyrinogen-III synthase (EC 4.2.1.75). Genes: C4K88_02975 (A0A2S5J227)
  hydroxymethylbilane = uroporphyrinogen III + H2O [RHEA:18965]
Step 4 of 4: uroporphyrinogen decarboxylase (EC 4.1.1.37). Genes: hemE (C4K88_03000, A0A2S5J217)
  uroporphyrinogen III + 4 H(+) = coproporphyrinogen III + 4 CO2 [RHEA:19865]
